One subsystem of EMBL GEMs Actibacterium mucosum KCTC 23349, a genome-scale metabolic model of Actibacterium mucosum KCTC 23349: 133 reactions and 110 genes.
The model file names no subsystems; reactions are grouped by the subsystem or pathway that their identifiers have in BiGG, VMH, KEGG or MetaCyc, so a group may be only a fragment of its pathway.

1. 4-amino-4-deoxychorismate synthase, EC 2.6.1.85
   Chorismate + L-Glutamine → 4-amino-4-deoxychorismate + L-Glutamate  (cytosol)
   Genes: WP_081805457.1

2. 4-aminobenzoate synthase, EC 4.1.3.38
   4-amino-4-deoxychorismate → 4-Aminobenzoate + H+ + Pyruvate  (cytosol)
   Genes: WP_035256730.1 or WP_081805457.1

3. Dihydropteroate synthase, EC 2.5.1.15
   4-Aminobenzoate + 6-hydroxymethyl-dihydropterin pyrophosphate → Dihydropteroate + Diphosphate  (cytosol)
   Genes: WP_035262262.1

4. Dihydrofolate synthase, EC 6.3.2.17
   ATP + Dihydropteroate + L-Glutamate → ADP + 7,8-Dihydrofolate + H+ + Phosphate  (cytosol)
   Genes: WP_035262262.1 or WP_051587854.1

5. Dihydrofolate reductase, EC 1.5.1.3
   7,8-Dihydrofolate + H+ + NADPH ⇌ NADP+ + 5,6,7,8-Tetrahydrofolate  (cytosol)

6. 1-deoxy-D-xylulose 5-phosphate synthase, EC 2.2.1.7
   Glyceraldehyde 3-phosphate + H+ + Pyruvate → CO2 + 1-deoxy-D-xylulose 5-phosphate  (cytosol)
   Genes: WP_035255378.1

7. 1-deoxy-D-xylulose reductoisomerase, EC 1.1.1.267
   1-deoxy-D-xylulose 5-phosphate + H+ + NADPH → 2-C-methyl-D-erythritol 4-phosphate + NADP+  (cytosol)
   Genes: WP_035257285.1

8. 2-C-methyl-D-erythritol 4-phosphate cytidylyltransferase, EC 2.7.7.60
   2-C-methyl-D-erythritol 4-phosphate + CTP + H+ → 4-(cytidine 5'-diphospho)-2-C-methyl-D-erythritol + Diphosphate  (cytosol)
   Genes: WP_035257078.1

9. 4-(cytidine 5'-diphospho)-2-C-methyl-D-erythritol kinase, EC 2.7.1.148
   4-(cytidine 5'-diphospho)-2-C-methyl-D-erythritol + ATP → 2-phospho-4-(cytidine 5'-diphospho)-2-C-methyl-D-erythritol + ADP + H+  (cytosol)
   Genes: WP_035258321.1

10. 2-C-methyl-D-erythritol 2,4-cyclodiphosphate synthase, EC 4.6.1.12
   2-phospho-4-(cytidine 5'-diphospho)-2-C-methyl-D-erythritol → 2-C-methyl-D-erythritol 2,4-cyclodiphosphate + CMP  (cytosol)
   Genes: WP_035257078.1

11. 2C-methyl-D-erythritol 2,4 cyclodiphosphate dehydratase
   2-C-methyl-D-erythritol 2,4-cyclodiphosphate + NADH → 1-hydroxy-2-methyl-2-(E)-butenyl 4-diphosphate + H2O + NAD+  (cytosol)
   Genes: WP_035261181.1

12. 1-hydroxy-2-methyl-2-(E)-butenyl 4-diphosphate reductase (dmpp), EC 1.17.1.2
   H+ + 1-hydroxy-2-methyl-2-(E)-butenyl 4-diphosphate + NADH → Dimethylallyl diphosphate + H2O + NAD+  (cytosol)
   Genes: WP_035255043.1 or WP_035258000.1

13. Dimethylallyltranstransferase, EC 2.5.1.1
   Dimethylallyl diphosphate + Isopentenyl diphosphate → Geranyl diphosphate + Diphosphate  (cytosol)
   Genes: WP_035255380.1 or WP_035258319.1

14. Geranyltranstransferase, EC 2.5.1.10
   Geranyl diphosphate + Isopentenyl diphosphate → Farnesyl diphosphate + Diphosphate  (cytosol)
   Genes: WP_035255380.1 or WP_035258319.1

15. Heme O synthase, EC 2.5.1.-
   Farnesyl diphosphate + H2O + Protoheme → Heme O + Diphosphate  (cytosol)
   Genes: WP_035258158.1

16. Octaprenyl pyrophosphate synthase, EC 2.5.1.90
   Farnesyl diphosphate + 5 Isopentenyl diphosphate → All-trans-Octaprenyl diphosphate + 5 Diphosphate  (cytosol)
   Genes: WP_035258319.1

17. 1,4-dihydroxy-2-naphthoate octaprenyltransferase
   1,4-Dihydroxy-2-naphthoate + All-trans-Octaprenyl diphosphate → 2-Demethylmenaquinone 8 + CO2 + H+ + Diphosphate  (cytosol)

18. S-adenosylmethione:2-demethylmenaquinone methyltransferase
   2-Demethylmenaquinone 8 + S-Adenosyl-L-methionine → S-Adenosyl-L-homocysteine + H+ + Menaquinone 8  (cytosol)
   Genes: WP_035255662.1 or WP_035256565.1

19. L-aspartate oxidase
   L-Aspartate + Menaquinone 8 → H+ + Iminoaspartate + Menaquinol 8  (cytosol)
   Genes: WP_035260687.1

20. Quinolinate synthase, EC 2.5.1.72
   Dihydroxyacetone phosphate + Iminoaspartate → 2 H2O + Phosphate + Quinolinate  (cytosol)
   Genes: WP_035260476.1

21. Nicotinate-nucleotide diphosphorylase (carboxylating), EC 2.4.2.19
   2 H+ + 5-Phospho-alpha-D-ribose 1-diphosphate + Quinolinate → CO2 + Nicotinate D-ribonucleotide + Diphosphate  (cytosol)
   Genes: WP_035260478.1

22. Hydroxybenzoate octaprenyltransferase, EC 2.5.1.39
   4-Hydroxybenzoate + All-trans-Octaprenyl diphosphate → 3-Octaprenyl-4-hydroxybenzoate + Diphosphate  (cytosol)
   Genes: WP_035262436.1

23. Octaprenyl-hydroxybenzoate decarboxylase, EC 4.1.1.98
   3-Octaprenyl-4-hydroxybenzoate + H+ → 2-Octaprenylphenol + CO2  (cytosol)

24. 2-Octaprenylphenol hydroxylase
   2-Octaprenylphenol + 0.5 O2 → 2-Octaprenyl-6-hydroxyphenol  (cytosol)
   Genes: WP_035255661.1

25. Undecaprenyl diphosphate synthase, EC 2.5.1, 2.5.1.31, 2.5.1.
   Farnesyl diphosphate + 8 Isopentenyl diphosphate → 8 Diphosphate + Undecaprenyl diphosphate  (cytosol)
   Genes: WP_035257289.1

26. 1-hydroxy-2-methyl-2-(E)-butenyl 4-diphosphate reductase (ipdp), EC 1.17.1.2
   H+ + 1-hydroxy-2-methyl-2-(E)-butenyl 4-diphosphate + NADH → H2O + Isopentenyl diphosphate + NAD+  (cytosol)
   Genes: WP_035255043.1 or WP_035258000.1

27. Pyridoxine 5'-phosphate synthase
   1-deoxy-D-xylulose 5-phosphate + NAD+ + O-Phospho-4-hydroxy-L-threonine → CO2 + H+ + 2 H2O + NADH + Pyridoxine 5'-phosphate + Phosphate  (cytosol)
   Genes: WP_035255032.1 and WP_035259490.1

28. Pyridoxine 5'-phosphate oxidase, EC 1.4.3.5
   O2 + Pyridoxine 5'-phosphate → Hydrogen peroxide + Pyridoxal 5'-phosphate  (cytosol)
   Genes: WP_035261350.1

29. D-alanine transaminase
   D-Alanine + Pyridoxal 5'-phosphate → Pyridoxamine 5'-phosphate + Pyruvate  (cytosol)
   Genes: WP_035260481.1

30. Hypothetical enyme, EC 3.1.3.74
   H2O + Pyridoxamine 5'-phosphate → Phosphate + Pyridoxamine  (cytosol)

31. Pyridoxamine 5'-phosphate oxidase, EC 1.4.3.5
   H2O + O2 + Pyridoxamine 5'-phosphate → Hydrogen peroxide + Ammonium + Pyridoxal 5'-phosphate  (cytosol)
   Genes: WP_035261350.1

32. Alanine transaminase
   L-Alanine + Pyridoxal 5'-phosphate → Pyridoxamine 5'-phosphate + Pyruvate  (cytosol)
   Genes: WP_035260481.1

33. Thiazole phosphate synthesis
   ATP + L-Cysteine + 1-deoxy-D-xylulose 5-phosphate + L-Tyrosine → 4-Methyl-5-(2-phosphoethyl)-thiazole + L-Alanine + AMP + CO2 + H+ + H2O + Diphosphate + 4-Hydroxy-benzyl alcohol  (cytosol)
   Genes: WP_035261897.1 or WP_081805330.1

34. Thiamine-phosphate diphosphorylase, EC 2.5.1.3
   2-Methyl-4-amino-5-hydroxymethylpyrimidine diphosphate + 4-Methyl-5-(2-phosphoethyl)-thiazole + H+ → Diphosphate + Thiamin monophosphate  (cytosol)
   Genes: WP_035261895.1

35. Thiamine-phosphate kinase, EC 2.7.4.16
   ATP + Thiamin monophosphate → ADP + Thiamine diphosphate  (cytosol)

36. Thiazole phosphate synthesis
   ATP + Dehydroglycine + 1-deoxy-D-xylulose 5-phosphate + H+ + IscS with bound sulfur + NADPH → 4-Methyl-5-(2-phosphoethyl)-thiazole + AMP + CO2 + 2 H2O + IscS sulfur acceptor protein + NADP+ + Diphosphate  (cytosol)

37. ISC Cysteine desulfuration
   L-Cysteine + IscS sulfur acceptor protein → L-Alanine + IscS with bound sulfur  (cytosol)
   Genes: WP_035259124.1

38. MoaD sulfuration (nadh, assumed)
   IscS with bound sulfur + MoaD Protein with bound AMP + NADH → AMP + IscS sulfur acceptor protein + MoaD Protein with thiocarboxylate + NAD+  (cytosol)

39. Molybdopterin synthase
   Cyclic pyranopterin monophosphate + Cu2+ + 2 MoaD Protein with thiocarboxylate → 5 H+ + 2 MoaD Protein with carboxylate + Molybdopterin  (cytosol)
   Genes: WP_035262448.1 and WP_035262676.1

40. Molybdopterin synthase sulfurylase
   ATP + H+ + MoaD Protein with carboxylate → MoaD Protein with bound AMP + Diphosphate  (cytosol)
   Genes: WP_035261893.1

41. Molybdopterin adenylyltransferase, EC 2.7.7.75
   ATP + H+ + Molybdopterin → Adenylated molybdopterin + Diphosphate  (cytosol)
   Genes: WP_035258352.1

42. Bis-molybdenum cofactor synthase
   Molybdenum cofactor + Adenylated molybdopterin → AMP + Bis-molybdenum cofactor + Cu2+  (cytosol)
   Genes: WP_035261322.1 or WP_081805372.1

43. Bis-molybdopterin guanine dinucleotide synthase (single GDP)
   Bis-molybdenum cofactor + GTP + H+ → Bis-molybdopterin mono-guanine dinucleotide + Diphosphate  (cytosol)
   Genes: WP_035255425.1 or WP_035255427.1 or WP_035255429.1 or (WP_035255427.1 and WP_035255429.1)

44. Bis-molybdopterin guanine dinucleotide synthase
   Bis-molybdopterin mono-guanine dinucleotide + GTP + H+ → Bis-molybdopterin guanine dinucleotide + Diphosphate  (cytosol)
   Genes: WP_035255425.1 or WP_035255427.1 or WP_035255429.1 or (WP_035255427.1 and WP_035255429.1)

45. Molybdenum cofactor synthase
   2 H+ + Molybdate + Adenylated molybdopterin → AMP + Cu2+ + H2O + Molybdenum cofactor  (cytosol)
   Genes: WP_035261322.1 or WP_081805372.1

46. Gamma-glutamylcysteine synthetase, EC 6.3.2.2
   ATP + L-Cysteine + L-Glutamate → ADP + Gamma-L-Glutamyl-L-cysteine + H+ + Phosphate  (cytosol)

47. Glutathione synthetase, EC 6.3.2.3
   ATP + Gamma-L-Glutamyl-L-cysteine + Glycine → ADP + Reduced glutathione + H+ + Phosphate  (cytosol)
   Genes: WP_035260649.1

48. Formaldehyde glutathione ligase (spontaneous), EC 4.4.1.22
   Formaldehyde + Reduced glutathione ⇌ Hydroxymethylglutathione  (cytosol)
   Genes: none (spontaneous)

49. Formaldehyde dehydrogenase, EC 1.1.1, 1.1.1.284
   Hydroxymethylglutathione + NAD+ ⇌ S-Formylglutathione + H+ + NADH  (cytosol)
   Genes: WP_035255181.1

50. S-Formylglutathione hydralase, EC 3.1.2.12
   S-Formylglutathione + H2O → Formate + Reduced glutathione + H+  (cytosol)

51. Glutathione oxidoreductase, EC 1.8.1.7
   Oxidized glutathione + H+ + NADPH ⇌ 2 Reduced glutathione + NADP+  (cytosol)
   Genes: WP_035262205.1

52. Glutamyl-tRNA synthetase, EC 6.1.1.24
   ATP + L-Glutamate + TRNA (Glu) → AMP + L-Glutamyl-tRNA(Glu) + Diphosphate  (cytosol)
   Genes: WP_035257401.1 or WP_035261314.1

53. Glutamyl-tRNA reductase, EC 1.2.1.70
   L-Glutamyl-tRNA(Glu) + H+ + NADPH → L-Glutamate 1-semialdehyde + NADP+ + TRNA (Glu)  (cytosol)

54. Glutamate-1-semialdehyde aminotransferase, EC 5.4.3.8
   L-Glutamate 1-semialdehyde ⇌ 5-Amino-4-oxopentanoate  (cytosol)

55. Porphobilinogen synthase, EC 4.2.1.24
   2 5-Amino-4-oxopentanoate → H+ + 2 H2O + Porphobilinogen  (cytosol)
   Genes: WP_035257157.1

56. Hydroxymethylbilane synthase, EC 4.3.1.8
   H2O + 4 Porphobilinogen → Hydroxymethylbilane + 4 Ammonium  (cytosol)
   Genes: WP_035260028.1

57. Uroporphyrinogen-III synthase, EC 4.2.1.75
   Hydroxymethylbilane → H2O + Uroporphyrinogen III  (cytosol)
   Genes: WP_035260434.1

58. Uroporphyrinogen methyltransferase, EC 2.1.1.107
   2 S-Adenosyl-L-methionine + Uroporphyrinogen III → 2 S-Adenosyl-L-homocysteine + Dihydrosirohydrochlorin + H+  (cytosol)
   Genes: WP_035255277.1 or WP_035259734.1 or WP_035260254.1 or WP_035260434.1

59. Sirohydrochlorin dehydrogenase (NAD), EC 1.3.1.76
   Dihydrosirohydrochlorin + NAD+ → H+ + NADH + Sirohydrochlorin  (cytosol)
   Genes: WP_035255277.1 or WP_035259734.1 or WP_035260254.1

60. Sirohydrochlorin ferrochelatase, EC 4.99.1.4
   Fe2+ + Sirohydrochlorin → 3 H+ + Siroheme  (cytosol)
   Genes: WP_035255277.1 or WP_035259734.1 or WP_035260254.1

61. SHCHD3
   Dihydrosirohydrochlorin + NAD+ → H+ + NADH + Sirohydrochlorin 2  (cytosol)
   Genes: WP_035260254.1

62. Uroporphyrinogen decarboxylase (uroporphyrinogen III), EC 4.1.1.37
   4 H+ + Uroporphyrinogen III → 4 CO2 + Coproporphyrinogen III  (cytosol)
   Genes: WP_035260584.1

63. Coproporphyrinogen oxidase (O2 required), EC 1.3.3.3
   Coproporphyrinogen III + 2 H+ + O2 → 2 CO2 + 2 H2O + Protoporphyrinogen IX  (cytosol)
   Genes: WP_035259948.1

64. Protoporphyrinogen oxidase (aerobic), EC 1.3.3.4
   1.5 O2 + Protoporphyrinogen IX → 3 H2O + Protoporphyrin  (cytosol)
   Genes: WP_035255524.1 or WP_035258537.1 or WP_035259495.1 or WP_051588335.1

65. Ferrochelatase, EC 4.99.1.1
   Fe2+ + Protoporphyrin → 2 H+ + Protoheme  (cytosol)
   Genes: WP_035255565.1

66. Protoporphyrinogen oxidase (anaerobic), EC 1.3.3.4
   3 Fumarate + Protoporphyrinogen IX → Protoporphyrin + 3 Succinate  (cytosol)
   Genes: WP_051588335.1

67. Oxygen Independent coproporphyrinogen-III oxidase, EC 1.3.99.22
   2 S-Adenosyl-L-methionine + Coproporphyrinogen III → 2 CO2 + 2 5'-Deoxyadenosine + 2 L-Methionine + Protoporphyrinogen IX  (cytosol)
   Genes: WP_035256053.1 or WP_035259977.1

68. 5'-deoxyadenosine nuclosidase
   5'-Deoxyadenosine + H2O → 5'-deoxyribose + Adenine  (cytosol)
   Genes: WP_051587786.1

69. O-Phospho-4-hydroxy-L-threonine:2-oxoglutarate aminotransferase, EC 2.6.1.52
   L-Glutamate + 2-Oxo-3-hydroxy-4-phosphobutanoate ⇌ 2-Oxoglutarate + O-Phospho-4-hydroxy-L-threonine  (cytosol)

70. 4-Hydroxy-L-threonine synthase, EC 4.2.3.1
   H2O + O-Phospho-4-hydroxy-L-threonine → 4-Hydroxy-L-threonine + Phosphate  (cytosol)
   Genes: WP_035258149.1

71. 4-Hydroxy-L-threonine kinase, EC 2.7.1
   4-Hydroxy-L-threonine + ATP → ADP + H+ + O-Phospho-4-hydroxy-L-threonine  (cytosol)

72. S-adenosylmethione:2-demthylmenaquinole methyltransferase (menaquinone 8), EC 2.1.1.163
   2-Demethylmenaquinol 8 + S-Adenosyl-L-methionine → S-Adenosyl-L-homocysteine + H+ + Menaquinol 8  (cytosol)
   Genes: WP_035255662.1

73. Aspartate 1-decarboxylase, EC 4.1.1.15
   L-Aspartate + H+ → Beta-Alanine + CO2  (cytosol)
   Genes: WP_035259611.1

74. Pantothenate synthase, EC 6.3.2.1
   Beta-Alanine + ATP + (R)-Pantoate → AMP + H+ + (R)-Pantothenate + Diphosphate  (cytosol)
   Genes: WP_035260113.1

75. Pantothenate kinase, EC 2.7.1.33
   ATP + (R)-Pantothenate → D-4'-Phosphopantothenate + ADP + H+  (cytosol)
   Genes: WP_035259400.1

76. Phosphopantothenate-cysteine ligase, EC 6.3.2.5
   D-4'-Phosphopantothenate + CTP + L-Cysteine → N-((R)-4-Phosphopantothenoyl)-L-cysteine + CMP + H+ + Diphosphate  (cytosol)
   Genes: WP_035260264.1

77. Phosphopantothenoylcysteine decarboxylase, EC 4.1.1.36
   N-((R)-4-Phosphopantothenoyl)-L-cysteine + H+ → CO2 + Pantetheine 4'-phosphate  (cytosol)
   Genes: WP_035260264.1

78. Pantetheine-phosphate adenylyltransferase, EC 2.7.7.3
   ATP + H+ + Pantetheine 4'-phosphate → Dephospho-CoA + Diphosphate  (cytosol)
   Genes: WP_035261254.1

79. Dephospho-CoA kinase, EC 2.7.1.24
   ATP + Dephospho-CoA → ADP + CoA + H+  (cytosol)
   Genes: WP_035255520.1

80. L-aspartate oxidase
   L-Aspartate + Ubiquinone-8 → H+ + Iminoaspartate + Ubiquinol-8  (cytosol)
   Genes: WP_035260687.1

81. L-aspartate oxidase, EC 1.5.99
   L-Aspartate + Fumarate → H+ + Iminoaspartate + Succinate  (cytosol)
   Genes: WP_035260687.1

82. L-aspartate oxidase, EC 1.4.3.16
   L-Aspartate + O2 → H+ + Hydrogen peroxide + Iminoaspartate  (cytosol)
   Genes: WP_035260687.1

83. Biotin synthase (ala-L producing)
   L-Cysteine + Dethiobiotin → L-Alanine + Biotin + 2 H+  (cytosol)
   Genes: WP_035255298.1

84. Biotin synthase, EC 2.8.1.6
   Dethiobiotin + 2 Sulfur ⇌ Biotin + Hydrogen sulfide  (cytosol)

85. Biotin synthase, EC 2.8.1.6
   S-Adenosyl-L-methionine + Dethiobiotin + Sulfur → Biotin + 5'-Deoxyadenosine + H+ + L-Methionine  (cytosol)
   Genes: WP_035255298.1

86. Cyclic pyranopterin monophosphate synthase, EC 4.1.99.18
   GTP + H2O → Cyclic pyranopterin monophosphate + Diphosphate  (cytosol)
   Genes: WP_035259451.1 and WP_035261325.1

87. 3,4-Dihydroxy-2-butanone-4-phosphate synthase, EC 4.1.99.12
   D-Ribulose 5-phosphate → 3,4-dihydroxy-2-butanone 4-phosphate + Formate + H+  (cytosol)
   Genes: WP_035255829.1 or WP_035259004.1

88. Riboflavin synthase, EC 2.5.1.78
   4-(1-D-Ribitylamino)-5-aminouracil + 3,4-dihydroxy-2-butanone 4-phosphate → 6,7-Dimethyl-8-(1-D-ribityl)lumazine + 2 H2O + Phosphate  (cytosol)

89. Riboflavin synthase, EC 2.5.1.9
   2 6,7-Dimethyl-8-(1-D-ribityl)lumazine → 4-(1-D-Ribitylamino)-5-aminouracil + Riboflavin  (cytosol)
   Genes: WP_035259002.1 or WP_035259007.1

90. Riboflavin kinase, EC 2.7.1.26
   ATP + Riboflavin → ADP + FMN + H+  (cytosol)
   Genes: WP_035260360.1

91. FMN adenylyltransferase, EC 2.7.7.2
   ATP + FMN + H+ → FAD + Diphosphate  (cytosol)
   Genes: WP_035260360.1

92. FMN reductase, EC 1.5.1.42
   FMN + H+ + NADH → Reduced FMN + NAD+  (cytosol)
   Genes: WP_035255007.1

93. Erythrose 4-phosphate dehydrogenase, EC 1.2.1.72
   D-Erythrose 4-phosphate + H2O + NAD+ ⇌ 4-Phospho-D-erythronate + 2 H+ + NADH  (cytosol)
   Genes: WP_035258522.1

94. Erythronate 4-phosphate (4per) dehydrogenase, EC 1.1.1.290
   4-Phospho-D-erythronate + NAD+ ⇌ H+ + NADH + 2-Oxo-3-hydroxy-4-phosphobutanoate  (cytosol)
   Genes: WP_035255705.1

95. GDP diphosphokinase, EC 2.7.6.5
   ATP + GDP → AMP + H+ + Guanosine 3',5'-bis(diphosphate)  (cytosol)
   Genes: WP_035255035.1

96. Guanosine-3',5'-bis(diphosphate) 3'-diphosphatase, EC 3.1.7.2
   H2O + Guanosine 3',5'-bis(diphosphate) → GDP + Diphosphate  (cytosol)
   Genes: WP_035255035.1

97. GTP cyclohydrolase I, EC 3.5.4.16
   GTP + H2O → 2-Amino-4-hydroxy-6-(erythro-1,2,3-trihydroxypropyl)dihydropteridine triphosphate + Formate + H+  (cytosol)
   Genes: WP_081805592.1

98. Dihydroneopterin triphosphate pyrophosphatase, EC 3.6.1.67
   2-Amino-4-hydroxy-6-(erythro-1,2,3-trihydroxypropyl)dihydropteridine triphosphate + H2O → Dihydroneopterin monophosphate + H+ + Diphosphate  (cytosol)
   Genes: WP_035255584.1 or WP_035255696.1 or WP_035255742.1 or WP_035259959.1

99. Dihydroneopterin monophosphate dephosphorylase, EC 3.6.1.-
   Dihydroneopterin monophosphate + H2O → Dihydroneopterin + Phosphate  (cytosol)
   Genes: WP_035255696.1 or WP_035255742.1 or WP_035259959.1

100. Dihydroneopterin aldolase reversible, EC 4.1.2.25
   Dihydroneopterin ⇌ 6-hydroxymethyl dihydropterin + Glycolaldehyde  (cytosol)
   Genes: WP_035258531.1 or WP_035262260.1

101. 6-hydroxymethyl-dihydropterin pyrophosphokinase, EC 2.7.6.3
   6-hydroxymethyl dihydropterin + ATP → 6-hydroxymethyl-dihydropterin pyrophosphate + AMP + H+  (cytosol)
   Genes: WP_081805329.1

102. GTP cyclohydrolase II (25drapp), EC 3.5.4.25
   GTP + 3 H2O → 2,5-Diamino-6-(ribosylamino)-4-(3H)-pyrimidinone 5'-phosphate + Formate + 2 H+ + Diphosphate  (cytosol)
   Genes: WP_035255829.1 or WP_035259004.1

103. Diaminohydroxyphosphoribosylaminopryrimidine deaminase (25drapp), EC 3.5.4.26
   2,5-Diamino-6-(ribosylamino)-4-(3H)-pyrimidinone 5'-phosphate + H+ + H2O → 5-Amino-6-(5'-phosphoribosylamino)uracil + Ammonium  (cytosol)
   Genes: WP_035259677.1

104. 5-amino-6-(5-phosphoribosylamino)uracil reductase, EC 1.1.1.193
   5-Amino-6-(5'-phosphoribosylamino)uracil + H+ + NADPH → 5-Amino-6-(5'-phosphoribitylamino)uracil + NADP+  (cytosol)
   Genes: WP_035259677.1

105. Pyrimidine phosphatase, EC 3.1.3.-
   5-Amino-6-(5'-phosphoribitylamino)uracil + H2O → 4-(1-D-Ribitylamino)-5-aminouracil + Phosphate  (cytosol)

106. GTP diphosphokinase, EC 2.7.6.5
   ATP + GTP → AMP + Guanosine 3'-diphosphate 5'-triphosphate + H+  (cytosol)
   Genes: WP_035255035.1

107. Guanosine 3'-diphosphate 5'-triphosphate 3'-diphosphatase, EC 3.1.7.2
   Guanosine 3'-diphosphate 5'-triphosphate + H2O → GTP + Diphosphate  (cytosol)

108. Hydroxymethylpyrimidine kinase (ATP), EC 2.7.1.49
   4-Amino-5-hydroxymethyl-2-methylpyrimidine + ATP → 4-Amino-2-methyl-5-phosphomethylpyrimidine + ADP + H+  (cytosol)
   Genes: WP_035262047.1

109. Phosphomethylpyrimidine kinase, EC 2.7.4.7
   4-Amino-2-methyl-5-phosphomethylpyrimidine + ATP → 2-Methyl-4-amino-5-hydroxymethylpyrimidine diphosphate + ADP  (cytosol)
   Genes: WP_035262047.1

110. Isochorismate synthase, EC 5.4.4.2
   Chorismate ⇌ Isochorismate  (cytosol)

111. Lipoyl(octanoyl) transferase
   H+ + Octanoyl-ACP (n-C8:0ACP) → Acyl carrier protein + Octanoate (protein bound)  (cytosol)
   Genes: WP_051588428.1

112. Lipoate synthase
   [4Fe-4S] iron-sulfur cluster + 2 S-Adenosyl-L-methionine + H+ + NAD+ + Octanoate (protein bound) → [2Fe-2S] iron-sulfur cluster + 2 5'-Deoxyadenosine + 2 Fe2+ + Lipoate (protein bound) + 2 L-Methionine + NADH  (cytosol)
   Genes: WP_035257052.1

113. Biotin synthase
   [2Fe-2S] iron-sulfur cluster + S-Adenosyl-L-methionine + Dethiobiotin → [2Fe-1S] desulfurated iron-sulfur cluster + Biotin + 5'-Deoxyadenosine + H+ + L-Methionine  (cytosol)
   Genes: WP_035255298.1

114. SUF [2Fe-2S] regeneration
   [2Fe-1S] desulfurated iron-sulfur cluster + ATP + H2O + SufBCD scaffold complex + SufSE with bound sulfur → ADP + 5 H+ + Phosphate + SufBCD with bound [2Fe-2S] cluster + SufSE sulfur acceptor complex  (cytosol)
   Genes: WP_035257831.1 and WP_035259110.1 and WP_035259116.1 and WP_035259120.1 and WP_035259123.1

115. SUF [2Fe-2S] Synthesis II
   ATP + FADH2 + 2 Fe2+ + H2O + SufBCD with bound [2Fe-2S] cluster + 2 SufSE with bound sulfur → ADP + FAD + 7 H+ + Phosphate + SufBCD with two bound [2Fe-2S] clusters + 2 SufSE sulfur acceptor complex  (cytosol)

116. SUF [4Fe-4S] Reduction
   FADH2 + 2 H+ + SufBCD with two bound [2Fe-2S] clusters → FAD + SufBCD with bound [4Fe-4S] cluster  (cytosol)
   Genes: WP_035259116.1 and WP_035259120.1 and WP_035259123.1

117. SUF [4Fe-4S] Transfer
   4 H+ + SufBCD with bound [4Fe-4S] cluster → [4Fe-4S] iron-sulfur cluster + SufBCD scaffold complex  (cytosol)
   Genes: WP_035259116.1 and WP_035259120.1 and WP_035259123.1 and WP_035259301.1

118. SUF Cysteine desulfuration
   L-Cysteine + SufSE sulfur acceptor complex → L-Alanine + SufSE with bound sulfur  (cytosol)
   Genes: WP_035257831.1 and WP_035259110.1

119. SUF [2Fe-2S] Transfer
   4 H+ + SufBCD with bound [2Fe-2S] cluster → [2Fe-2S] iron-sulfur cluster + SufBCD scaffold complex  (cytosol)
   Genes: WP_035259116.1 and WP_035259120.1 and WP_035259123.1 and WP_035259301.1

120. 3-methyl-2-oxobutanoate hydroxymethyltransferase, EC 2.1.2.11
   3-Methyl-2-oxobutanoate + H2O + 5,10-Methylenetetrahydrofolate → 2-Dehydropantoate + 5,6,7,8-Tetrahydrofolate  (cytosol)
   Genes: WP_035260110.1

121. 2-dehydropantoate 2-reductase, EC 1.1.1.169
   2-Dehydropantoate + H+ + NADPH → NADP+ + (R)-Pantoate  (cytosol)
   Genes: WP_035262275.1

122. NAD diphosphatase, EC 3.6.1.9
   H2O + NAD+ → AMP + 2 H+ + NMN  (cytosol)
   Genes: WP_035257263.1 or WP_035259996.1

123. NAD kinase, EC 2.7.1.23
   ATP + NAD+ → ADP + H+ + NADP+  (cytosol)
   Genes: WP_035260484.1

124. NAD synthase (nh3), EC 6.3.1.5
   ATP + Deamino-NAD+ + Ammonium → AMP + H+ + NAD+ + Diphosphate  (cytosol)
   Genes: WP_035256373.1

125. Nicotinamidase, EC 3.5.1.19
   H2O + Nicotinamide → Nicotinate + Ammonium  (cytosol)
   Genes: WP_035255685.1 or WP_035256306.1

126. Nicotinic acid mononucleotide pyrophosphorylase, EC 6.3.4.21
   ATP + H2O + Nicotinate + 5-Phospho-alpha-D-ribose 1-diphosphate → ADP + Nicotinate D-ribonucleotide + Phosphate + Diphosphate  (cytosol)
   Genes: WP_035255687.1

127. Pyridoxal kinase, EC 2.7.1.35
   ATP + Pyridoxal → ADP + H+ + Pyridoxal 5'-phosphate  (cytosol)

128. Ribosylnicotinamide kinase, EC 2.7.1.22
   ATP + N Ribosylnicotinamide C11H15N2O5 → ADP + H+ + NMN  (cytosol)
   Genes: WP_035260258.1

129. O-succinylbenzoate-CoA synthase, EC 4.2.1.113
   2-Succinyl-6-hydroxy-2,4-cyclohexadiene-1-carboxylate → H2O + O-Succinylbenzoate  (cytosol)
   Genes: WP_035261731.1

130. O-succinylbenzoate-CoA ligase, EC 6.2.1.26
   ATP + CoA + O-Succinylbenzoate → AMP + Diphosphate + O-Succinylbenzoyl-CoA  (cytosol)
   Genes: WP_035259230.1

131. 1,4-dihydroxy-2-napthoyl-CoA synthase
   H+ + O-Succinylbenzoyl-CoA → 1,4-dihydroxy-2-napthoyl-CoA + H2O  (cytosol)

132. 1,4-dihydroxy-2-napthoyl-CoA thioesterase
   1,4-dihydroxy-2-napthoyl-CoA + H2O → CoA + 1,4-Dihydroxy-2-naphthoate + H+  (cytosol)
   Genes: WP_035262578.1

133. Tyrosine lyase, EC 4.1.99.19
   S-Adenosyl-L-methionine + NADPH + L-Tyrosine → P-Cresol + 5'-Deoxyadenosine + Dehydroglycine + H+ + L-Methionine + NADP+  (cytosol)
   Genes: WP_035261897.1

Genes: WP_035258149.1, WP_051587786.1, WP_035256730.1, WP_081805457.1, WP_035260481.1, WP_035255662.1, WP_035256565.1, WP_035259677.1, WP_035259611.1, WP_035260687.1, WP_035261322.1, WP_081805372.1, WP_035255425.1, WP_035255427.1, WP_035255429.1, WP_035255298.1, WP_035258321.1, WP_035259451.1, WP_035261325.1, WP_035259948.1, WP_035256053.1, WP_035259977.1, WP_035255829.1, WP_035259004.1, WP_035262262.1, WP_051587854.1, WP_035262578.1, WP_035258531.1, WP_035262260.1, WP_035255380.1, WP_035258319.1, WP_035255043.1, WP_035258000.1, WP_035255696.1, WP_035255742.1, WP_035259959.1, WP_035255584.1, WP_035255520.1, WP_035262275.1, WP_035257285.1, WP_035255378.1, WP_035258522.1, WP_035255181.1, WP_035255565.1, WP_035260360.1, WP_035255007.1, WP_035255035.1, WP_035257401.1, WP_035261314.1, WP_035262205.1, WP_035260649.1, WP_081805592.1, WP_035262436.1, WP_035258158.1, WP_035260028.1, WP_035262047.1, WP_081805329.1, WP_035259124.1, WP_051588428.1, WP_035257052.1, WP_035261181.1, WP_035257078.1, WP_035260110.1, WP_035258352.1, WP_035262448.1, WP_035262676.1, WP_035261893.1, WP_035257263.1, WP_035259996.1, WP_035260484.1, WP_035256373.1, WP_035255687.1, WP_035255685.1, WP_035256306.1, WP_035260478.1, WP_035255661.1, WP_035260113.1, WP_035261350.1, WP_035255032.1, WP_035259490.1, WP_035255705.1, WP_035259400.1, WP_035257157.1, WP_035260264.1, WP_035255524.1, WP_035258537.1, WP_035259495.1, WP_051588335.1, WP_035261254.1, WP_035260476.1, WP_035259002.1, WP_035259007.1, WP_035260258.1, WP_035257831.1, WP_035259110.1, WP_035259116.1, WP_035259120.1, WP_035259123.1, WP_035259301.1, WP_035255277.1, WP_035259734.1, WP_035260254.1, WP_035259230.1, WP_035261731.1, WP_035261897.1, WP_081805330.1, WP_035261895.1, WP_035257289.1, WP_035260434.1, WP_035260584.1

Subsystem: Cofactor and Prosthetic Group Biosynthesis